Organism: Planktothrix paucivesiculata PCC 9631. Proteins placed by automatic annotation (unreviewed entries).

Sub-pathway: chorismate from D-erythrose 4-phosphate and phosphoenolpyruvate
Step 2 of 7: 3-dehydroquinate synthase (EC 4.2.3.4). Genes: aroB (PL9631_660004, A0A7Z9BVQ6)
  7-phospho-2-dehydro-3-deoxy-D-arabino-heptonate = 3-dehydroquinate + phosphate [RHEA:21968]
Step 3 of 7: 3-dehydroquinate dehydratase (EC 4.2.1.10). Genes: aroQ (PL9631_940087, A0A7Z9E3P2)
  3-dehydroquinate = 3-dehydroshikimate + H2O [RHEA:21096]
Step 4 of 7: shikimate dehydrogenase (NADP(+)) (EC 1.1.1.25). Genes: aroE (PL9631_600022, A0A7Z9BUZ3)
  shikimate + NADP(+) = 3-dehydroshikimate + NADPH + H(+) [RHEA:17737]
Step 5 of 7: shikimate kinase (EC 2.7.1.71). Genes: aroK (PL9631_1040103, A0A7Z9BKA0)
  shikimate + ATP = 3-phosphoshikimate + ADP + H(+) [RHEA:13121]
Step 6 of 7: 3-phosphoshikimate 1-carboxyvinyltransferase (EC 2.5.1.19). Genes: aroA (PL9631_1060127, A0A7Z9DVC9)
  3-phosphoshikimate + phosphoenolpyruvate = 5-O-(1-carboxyvinyl)-3-phosphoshikimate + phosphate [RHEA:21256]
Step 7 of 7: chorismate synthase (EC 4.2.3.5). Genes: aroC (PL9631_940130, A0A7Z9C1L2)
  5-O-(1-carboxyvinyl)-3-phosphoshikimate = chorismate + phosphate [RHEA:21020]

Pathway: chorismate biosynthesis (metabolic intermediate biosynthesis) in Planktothrix paucivesiculata PCC 9631.
